Organism: Asanoa ferruginea. Proteins placed by automatic annotation (unreviewed entries).

Sub-pathway: 7,8-dihydroneopterin triphosphate from GTP
Step 1 of 1: GTP cyclohydrolase I (EC 3.5.4.16). Genes: folE (DFJ67_1662, A0A3D9ZGY1), folE (DFJ67_2575, A0A3D9ZIC0)
  GTP + H2O = 7,8-dihydroneopterin 3'-triphosphate + formate + H(+) [RHEA:17473]

Pathway: 7,8-dihydroneopterin triphosphate biosynthesis (cofactor biosynthesis) in Asanoa ferruginea.
